MapMan bin: Chromatin organisation > nucleosome remodeling > INO80 chromatin remodeling complex > component IES6
Species: Sequoiadendron giganteum
Database: MapMan bin assignment (PLAZA 5.0)
Identifier: 12.4.3.4
Parent bin: Chromatin organisation > nucleosome remodeling > INO80 chromatin remodeling complex

Genes assigned to this bin (1):
- SEGI_00696
